Glutathione biosynthesis in Bordetella ansorpii

Class: Sulfur metabolism. Proteins placed by automatic annotation (unreviewed entries).

Sub-pathway: glutathione from L-cysteine and L-glutamate
Step 1 of 2: glutamate--cysteine ligase (EC 6.3.2.2). Genes: gshA (SAMEA3906486_03084, A0A157SJ54)
  L-cysteine + L-glutamate + ATP = gamma-L-glutamyl-L-cysteine + ADP + phosphate + H(+) [RHEA:13285]
Step 2 of 2: glutathione synthase (EC 6.3.2.3). Genes: gshB (SAMEA3906486_03811, A0A157SNM5)
  gamma-L-glutamyl-L-cysteine + glycine + ATP = glutathione + ADP + phosphate + H(+) [RHEA:13557]
